Momilactone biosynthesis

Organism: Lathyrus sativus
Source: Plant Reactome R-LST-1119308; GO: diterpene phytoalexin biosynthetic process (GO:0051502)

Inferred computationally, by protein orthology, from the curated rice pathway; names of forms and residue numbers follow that pathway's proteins.

Part of: Secondary metabolism

Steps, following the curated links (steps without a link are placed after those that make their inputs):

1. geranylgeranyl diphosphate->syn-copalyl diphosphate
Inputs: geranylgeranyl diphosphate
Outputs: syn-copalyl diphosphate
Location: plastid stroma
Catalysed by: gene-LATHSAT_LOCUS9655
Where:
  geranylgeranyl diphosphate = 2-trans,6-trans,10-trans-geranylgeranyl diphosphate
  syn-copalyl diphosphate = 5alpha,9beta,10alpha-labda-8(20),13-dien-15-yl diphosphate
Leads to: step 2

2. syn-copalyl diphosphate->9beta-pimara-7,15-diene
Inputs: syn-copalyl diphosphate
Outputs: 9beta-pimara-7,15-diene
Location: plastid stroma
Catalysed by: Homologues of ent-sandaracopimaradiene synthase (LOC_OS12G30824.1)
Where:
  Homologues of ent-sandaracopimaradiene synthase (LOC_OS12G30824.1) = any of gene-LATHSAT_LOCUS4192, gene-LATHSAT_LOCUS4194

3. 3beta-Hydroxy-9beta-pimara-7,15-diene-19,6beta-olide->momilactone A
Inputs: 3beta-Hydroxy-9beta-pimara-7,15-diene-19,6beta-olide
Outputs: momilactone A
Location: plastid stroma
Catalysed by: Homologues of sex determination protein tasselseed-2 (LOC_OS04G10010.1)
Where:
  Homologues of sex determination protein tasselseed-2 (LOC_OS04G10010.1) = any of gene-LATHSAT_LOCUS28610, gene-LATHSAT_LOCUS28609, gene-LATHSAT_LOCUS28611

Participating genes (6): gene-LATHSAT_LOCUS28609, gene-LATHSAT_LOCUS28610, gene-LATHSAT_LOCUS28611, gene-LATHSAT_LOCUS4192, gene-LATHSAT_LOCUS4194, gene-LATHSAT_LOCUS9655